Organism: Saccharopolyspora hirsuta. Proteins placed by automatic annotation (unreviewed entries).

Sub-pathway: L-serine from 3-phospho-D-glycerate
Step 1 of 3: phosphoglycerate dehydrogenase (EC 1.1.1.95); 2-oxoglutarate reductase (EC 1.1.1.399). Genes: F1721_16785 (A0A5M7BWR2)
  (2R)-3-phosphoglycerate + NAD(+) = 3-phosphooxypyruvate + NADH + H(+) [RHEA:12641]
  (R)-2-hydroxyglutarate + NAD(+) = 2-oxoglutarate + NADH + H(+) [RHEA:49612]
Step 2 of 3: phosphoserine transaminase (EC 2.6.1.52). Genes: serC (F1721_03060, A0A5M7C4A3)
  O-phospho-L-serine + 2-oxoglutarate = 3-phosphooxypyruvate + L-glutamate [RHEA:14329]
  4-(phosphooxy)-L-threonine + 2-oxoglutarate = (R)-3-hydroxy-2-oxo-4-phosphooxybutanoate + L-glutamate [RHEA:16573]
Step 3 of 3: phosphoserine phosphatase (EC 3.1.3.3). Genes: serB (F1721_05550, A0A5M7CC27)
  O-phospho-L-serine + H2O = L-serine + phosphate [RHEA:21208]
  O-phospho-D-serine + H2O = D-serine + phosphate [RHEA:24873]

Pathway: L-serine biosynthesis (amino-acid biosynthesis) in Saccharopolyspora hirsuta.
